Organism: Candidatus Gullanella endobia, genome GCF_900048035.1 (Gammaproteobacteria); 3 of 10 orthologous groups of one pathway present.

- Adk, Adenylate kinase (COG0563; EC 2.7.4.3): FVIR_RS00460 (WP_067497532.1, 215 aa)
- PyrH, Uridylate kinase (COG0528; EC 2.7.4.22): FVIR_RS00285 (WP_067498616.1, 241 aa)
- PyrG, CTP synthase (UTP-ammonia lyase) (COG0504; EC 6.3.4.2): FVIR_RS01065 (WP_067497834.1, 552 aa)
Not found in this genome: PyrB (COG0540), PyrC (COG0418), AllB (COG0044), PyrD (COG0167), PyrE (COG0461), PyrF (COG0284), Ndk (COG0105)

Pathway or system: Pyrimidine biosynthesis.
